Organism: Anacardium occidentale
Source: CashewCyc enzyme list, placed on PMN pathways by enzyme name (computationally predicted pathway/genome database)

Reactions in order:
1. geranylgeranyl diphosphate => (-)-ent-copalyl diphosphate (EC 5.5.1.13)
   enzyme: ent-copalyl diphosphate synthase, encoded by Anaoc.0006s0077, Anaoc.0004s0826
2. (-)-ent-copalyl diphosphate => diphosphate + ent-kaurene (EC 4.2.3.19)
   enzyme: ent-kaurene synthase, encoded by Anaoc.0351s0001, Anaoc.0351s0002, Anaoc.0351s0003, Anaoc.0351s0004, Anaoc.0018s0058, Anaoc.0018s0059, Anaoc.0018s0060, Anaoc.0018s0001

Genes (10): Anaoc.0006s0077, Anaoc.0004s0826, Anaoc.0351s0001, Anaoc.0351s0002, Anaoc.0351s0003, Anaoc.0351s0004, Anaoc.0018s0058, Anaoc.0018s0059, Anaoc.0018s0060, Anaoc.0018s0001

Pathway name: ent-kaurene biosynthesis I

Identifier: PWY-5032
Pathway class: Gibberellin and Gibberellin Precursor Biosynthesis
Part of: superpathway of gibberellin GA12 biosynthesis
Linked pathways: ent-kaurene -> GA12 biosynthesis
Evidence in the reference record: experimental

Summary (from the reference record of this pathway):
General information: The biosynthesis of ent-kaurene represents the first committed step in the biosynthesis of gibberellins in the terpenoid biosynthesis. As diterpenoids, gibberellins are synthesized from the geranylgeranyl diphosphate (GGPP), which is also an essential precursor in the biosynthesis of several isoprenoids necessary for plant growth and development such as carotenoids, prenyl quinines, chlorophylls and formation of geranygeranylated proteins. GGPP synthase catalyzes the condensation of IPP (originating, in plants, from the plastidic methylerythritol phosphate pathway I) with an allylic prenyl diphosphate FPP to give GGPP. Cyclization of the linear GGPP to the tetracyclic ent-kaurene occurs in two steps; first GGPP is converted to the bicyclic compound ent-copalyl diphosphate by an enzyme called copalyl diphosphate synthase (CPS) which is then converted to ent-kaurene by an ent-kaurene synthase (KS). In Arabidopsis, these enzymes have been shown to be localized in plastids. In the fungi Gibberella fujikuroi and Phaeosphaeria spp. CPS and KS activities reside in the same protein, albeit in separate catalytic sites [PMID 9268298, 10644675, 10803977]. In plants, however, both activities are carried by two separate enzymes. In Arabidopsis CPS transcripts are present in much lower quantities than those of KS transcripts, indicating that CPS may act as a bottle-neck regulator functioning as a branch point in terpenoid biosynthesis, and committing to the synthesis of ent-kaurenoids and GAs.
